# Chromatin organisation > chromatin structure > structure modulation

Organism: Oryza alta
Source: MapMan bin assignment (PLAZA 5.0)

Chromatin organisation > chromatin structure > structure modulation > regulatory factor (DEK) (6):
GWHGAZTO006715, GWHGAZTO024592, GWHGAZTO025309, GWHGAZTO059037, GWHGAZTO074708, GWHGAZTO075381

Identifier: 12.1.4
Parent bin: Chromatin organisation > chromatin structure
Child terms with annotated genes: Chromatin organisation > chromatin structure > structure modulation > regulatory factor (DEK) (6)
